Organism: Mus musculus (translated from human by orthology)

Regulation collected from pathway and interaction resources:
1. Binding partners, no direction known: Plscr4 [HuRI, IntAct; PMID 32296183]; Spmip9 [HuRI, IntAct; PMID 32296183]; Trip13 [HuRI, IntAct; PMID 32296183]

Target: Krtap6-5
Identifier: Q925H3
Protein name: Keratin-associated protein 6-5